# Protein homeostasis > ubiquitin-proteasome system > ubiquitin-fold protein conjugation > ubiquitin conjugation (ubiquitylation) > polyubiquitination > Ubc13-Uev1 conjugating E2 complex > component Uev1

Organism: Vaccinium macrocarpon
Source: MapMan bin assignment (PLAZA 5.0)

Genes assigned to this bin (3):
- vmacro07458
- vmacro08845
- vmacro22454

Identifier: 19.2.2.1.5.1.2
Parent bin: Protein homeostasis > ubiquitin-proteasome system > ubiquitin-fold protein conjugation > ubiquitin conjugation (ubiquitylation) > polyubiquitination > Ubc13-Uev1 conjugating E2 complex
